L-proline degradation into L-glutamate in Kingella potus

Class: Amino-acid degradation. Proteins placed by automatic annotation (unreviewed entries).

Sub-pathway: L-glutamate from L-proline
Step 2 of 2: L-glutamate gamma-semialdehyde dehydrogenase (EC 1.2.1.88); proline dehydrogenase (EC 1.5.5.2). Genes: putA (NCTC13336_00545, A0A377QYM5)
  L-glutamate 5-semialdehyde + NAD(+) + H2O = L-glutamate + NADH + 2 H(+) [RHEA:30235]
  L-proline + a quinone = (S)-1-pyrroline-5-carboxylate + a quinol + H(+) [RHEA:23784]
